Type-1 angiotensin II receptor (Type-1A angiotensin II receptor, Agtr1, UniProt Q9QVS5)

Organism: Rattus norvegicus

Function
Receptor for angiotensin II. Mediates its action by association with G proteins that activate a phosphatidylinositol-calcium second messenger system.